Heme O biosynthesis in Sphingobium ummariense RL-3

Class: Porphyrin-containing compound metabolism. Proteins placed by automatic annotation (unreviewed entries).

Sub-pathway: heme O from protoheme
Step 1 of 1: heme o synthase (EC 2.5.1.141). Genes: ctaB (M529_06805, T0KHW5)
  heme b + (2E,6E)-farnesyl diphosphate + H2O = Fe(II)-heme o + diphosphate [RHEA:28070]
